Reactions with no subsystem in Bipolaris sorokiniana (part 3 of 3)
Subsystem of Bipolaris sorokiniana CarveFungi after stoichiometry correction (JorgeAEP/JorgeEspejel_MasterThesis), a genome-scale metabolic model of Bipolaris sorokiniana. It holds 430 reactions and 128 genes.

281. long-chain-fatty-acid---CoA ligase (6.2.1.3) (UF02344_C)
   behenate + ATP(4-) + coenzyme A(4-) => behenoyl-CoA(4-) + AMP(2-) + diphosphate(3-)  (cytosol)
   Genes: XP_007699398.1 or XP_007705135.1

282. long-chain-fatty-acid---CoA ligase (6.2.1.3) (UF02346_C)
   ATP(4-) + coenzyme A(4-) + cerotate => AMP(2-) + hexacosanoyl-CoA + diphosphate(3-)  (cytosol)
   Genes: XP_007699398.1 or XP_007705135.1

283. (2.3.1.7) (UF02876_C)
   L-carnitine + propionyl-CoA(4-) <=> O-propanoylcarnitine + coenzyme A(4-)  (cytosol)
   Genes: XP_007704906.1

284. sterol estarase (3.1.1.13) (UF01515_c)
   episterol ester + H2O => 9xi-episterol + fatty acid  (cytosol)
   Genes: XP_007698844.1

285. sterol O-acyltransferase (2.3.1.26) (UF00982_c)
   acyl-CoA + ergosterol + 2 H+ => coenzyme A(4-) + ergosterol ester  (cytosol)
   Genes: XP_007697997.1

286. sterol estarase (3.1.1.13) (UF01516_c)
   ergosterol ester + H2O => ergosterol + fatty acid  (cytosol)
   Genes: XP_007698844.1

287. sterol O-acyltransferase (2.3.1.26) (UF00983_c)
   acyl-CoA + fecosterol + 2 H+ => coenzyme A(4-) + fecosterol ester  (cytosol)
   Genes: XP_007697997.1

288. sterol estarase (3.1.1.13) (UF01517_c)
   fecosterol ester + H2O => fatty acid + fecosterol  (cytosol)
   Genes: XP_007698844.1

289. sterol O-acyltransferase (2.3.1.26) (UF00984_c)
   acyl-CoA + lanosterol + 2 H+ => coenzyme A(4-) + lanosterol ester  (cytosol)
   Genes: XP_007697997.1

290. sterol estarase (3.1.1.13) (UF01518_c)
   H2O + lanosterol ester => fatty acid + lanosterol  (cytosol)
   Genes: XP_007698844.1

291. (1.14.13.70) 0 0 0 0 0 (UF00403_c)
   2 H+ + lanosterol + 3 NADPH(4-) + 3 dioxygen => 4,4-dimethyl-5alpha-cholesta-8,14,24-trien-3beta-ol + formate + 4 H2O + 3 NADP(3-)  (cytosol)

292. 4.4-dimethyl-5a-cholesta-8.24-dien-3b-ol:NADP+ D14-oxidoreductase (1.3.1.70)_0_0_0_0_0 (UF00602_c)
   4,4-dimethyl-5alpha-cholesta-8,14,24-trien-3beta-ol + H+ + NADPH(4-) => 14-demethyllanosterol + NADP(3-)  (cytosol)
   Genes: XP_007705072.1

293. sterol O-acyltransferase (2.3.1.26) (UF00986_c)
   acyl-CoA + zymosterol + 2 H+ => coenzyme A(4-) + zymosterol ester  (cytosol)
   Genes: XP_007697997.1

294. sterol estarase (3.1.1.13) (UF01520_c)
   H2O + zymosterol ester => fatty acid + zymosterol  (cytosol)
   Genes: XP_007698844.1

295. (2.3.1.-) 0 0 0 0 0 0 0 0 0 0 0 0 0 0 0 0 0 0 0 0 (UF00869_c)
   2-monolysocardiolipin + acyl-CoA => cardiolipin(2-) + coenzyme A(4-)  (cytosol)

296. (3.1.1.-) 0 0 0 0 0 0 0 0 0 0 0 0 0 0 0 0 0 0 0 0 (UF01514_c)
   cardiolipin(2-) + H2O + 2 H+ => 2-monolysocardiolipin + fatty acid  (cytosol)

297. acetyl-CoA transferase (2.8.3.-)_0_1_1_0_1_0_1_1_0_1_1_1_1_1_1_0_1_1_0 (UF01497_C)
   acetate + myristoyl-CoA(4-) <=> acetyl-CoA(4-) + tetradecanoate  (cytosol)

298. (2.3.1.-) (UF00871_C)
   acetyl-CoA(4-) + L-lysinium => N(6)-acetyl-L-lysine + coenzyme A(4-) + H+  (cytosol)

299. lysyl oxidase (3.5.1.98) (UF01783_C)
   N(6)-acetyl-L-lysine + H2O <=> acetate + L-lysinium  (cytosol)
   Genes: XP_007699085.1

300. [acyl-carrier-protein] hydrolase (3.1.2.14|3.1.2.21) (UF01553_C)
   pimeloyl-[acp] + H2O => pimelate(2-) + holo-[acp] + H+  (cytosol)

301. acyl-CoA hydrolase (3.1.2.2|3.1.2.20) (UF01577_C)
   pentanoyl-CoA(4-) + H2O => pentanoate + coenzyme A(4-) + H+  (cytosol)
   Genes: XP_007703306.1

302. acyl-CoA hydrolase (3.1.2.2|3.1.2.20) (UF01593_M)
   H2O + butyryl-CoA(4-) => coenzyme A(4-) + H+ + butyrate  (mitochondrion)
   Genes: XP_007703306.1

303. acyl-CoA hydrolase (3.1.2.2|3.1.2.20) (UF01593_X)
   butyryl-CoA(4-) + H2O => butyrate + coenzyme A(4-) + H+  (peroxisome)
   Genes: XP_007703306.1

304. acyl-CoA hydrolase (3.1.2.2|3.1.2.20) (UF01594_X)
   H2O + hexanoyl-CoA(4-) => coenzyme A(4-) + H+ + hexanoate  (peroxisome)
   Genes: XP_007703306.1

305. phosphatidylinositol 3.5-bisphosphate 5-phosphatase (3.1.3.-) (UF01611_C)
   H2O + 1-phosphatidyl-1D-myo-inositol 3,5-bisphosphate(5-) => phosphate + 1-phosphatidyl-1D-myo-inositol 3-phosphate(3-)  (cytosol)

306. phosphatidyl-myo-inositol-4-phosphate 4-phosphohydrolase (3.1.3.-) (UF01612_C)
   H2O + 1-phosphatidyl-1D-myo-inositol 4-phosphate(3-) => phosphate + 1-phosphatidyl-1D-myo-inositol(1-)  (cytosol)

307. 1-phosphatidyl-1D-myo-inositol 1 gram (monounsaturated) (UF02471_TCM)
   H+ + 1-phosphatidyl-1D-myo-inositol(1-) => 0.8214 1-phosphatidyl-1D-myo-inositol 1 gram (monounsaturated)  (cytosol)

308. inositol phosphorylceramide synthase (2.7.1.-)_0_0_0_0_0_1_1_1_1_1_0_0_0_0_0_0_0_0_0_0_0_0_0_0_0 (UF01253_C)
   ceramide C (C24) + 1-phosphatidyl-1D-myo-inositol(1-) => inositol phosphorylceramide, ceramide-3 (24C) + 1,2-diacyl-sn-glycerol  (cytosol)

309. triacylglycerol lipase (3.1.1.3) (UF01527_C)
   1,2-diacyl-sn-glycerol + H2O => 2-monoglyceride + fatty acid  (cytosol)
   Genes: XP_007698844.1

310. artificial (UF02472_C)
   2-monoglyceride <=> 1-acylglycerol  (cytosol)

311. Mannosyl phosphorylinositol ceramide synthase (2.4.1.-)_0_0_0_0_0_1_1_1_1_1_0_0_0_0_0_0_0_0_0_0_0_0_0_0_0 (UF01088_C)
   GDP-alpha-D-mannose(2-) + inositol phosphorylceramide, ceramide-3 (24C) => mannose-inositol phosphorylceramide, ceramide-3 (24C) + GDP(3-) + H+  (cytosol)

312. phospholipase C-type activity (3.1.4.3)_0_0_0_0_0_1_1_1_1_1_0_0_0_0_0_0_0_0_0_0_0_0_0_0_0 (UF01691_C), EC 3.1.4.-
   H2O + mannose-inositol phosphorylceramide, ceramide-3 (24C) + H+ => ceramide C (C24) + D-mannose inositol phosphate 1  (cytosol)

313. N-Acylsphingosine amidohydrolase (3.5.1.23) (UF01760_C)
   ceramide C (C24) + H2O => sphingosine(1+) + lignocerate + 2 H+  (cytosol)
   Genes: XP_007695289.1

314. 1-acyl-sn-glycerol 3-phosphate phosphohydrolase (3.1.3.2|3.1.3.106) (UF01624_C)
   1-acyl-sn-glycerol 3-phosphate + H2O => 1-acylglycerol + phosphate  (cytosol)
   Genes: XP_007697686.1

315. (3.1.3.4) (UF01637_C)
   H2O + phosphatidate => 1,2-diacyl-sn-glycerol + phosphate  (cytosol)
   Genes: XP_007706036.1

316. (3.1.3.4|3.1.3.-) (UF01638_C)
   sphingosine 1-phosphate(1-) + H2O => sphingosine(1+) + phosphate  (cytosol)
   Genes: XP_007706036.1

317. uracil phosphoribosyltransferas (3.2.2.-) (UF01641_C)
   H2O + UMP(2-) => aldehydo-D-ribose 5-phosphate(2-) + uracil  (cytosol)

318. (3.1.3.-) (UF01606_C)
   H2O + aldehydo-D-ribose 5-phosphate(2-) => phosphate + D-ribose  (cytosol)

319. (3.1.3.68) (UF01664_C)
   D-fructofuranose 1-phosphate(2-) + H2O => D-fructose + phosphate  (cytosol)

320. dATP:D-fructose 6-phosphotransferase (2.7.1.1) (UF01270_C)
   dATP(4-) + D-fructose => dADP(3-) + beta-D-fructofuranose 6-phosphate(2-) + H+  (cytosol)
   Genes: XP_007698049.1

321. ATP:D-fructose-6-phosphate 1-phosphotransferase (2.7.1.11) (UF01282_C)
   beta-D-fructofuranose 6-phosphate(2-) + UTP(4-) => beta-D-fructofuranose 1,6-bisphosphate(4-) + H+ + UDP(3-)  (cytosol)
   Genes: XP_007703190.1

322. (2.7.1.40) (UF01345_C)
   H+ + phosphonatoenolpyruvate + UDP(3-) => pyruvate + UTP(4-)  (cytosol)
   Genes: XP_007698840.1

323. (2.7.1.11) (UF01287_C)
   sedoheptulose 7-phosphate(2-) + UTP(4-) => H+ + sedoheptulose 1,7-bisphosphate(4-) + UDP(3-)  (cytosol)
   Genes: XP_007703190.1

324. (2.7.4.3) (UF01422_C)
   UMP(2-) + UTP(4-) => 2 UDP(3-)  (cytosol)
   Genes: XP_007705112.1

325. Fructose-6-phosphate aldolase (4.1.2.13) (UF01927_C), EC 4.1.2.-
   beta-D-fructofuranose 6-phosphate(2-) <=> dihydroxyacetone + D-glyceraldehyde 3-phosphate(2-)  (cytosol)

326. glyceraldehyde 3-phosphate phosphatase (3.1.3.-) (UF01605_C)
   D-glyceraldehyde 3-phosphate(2-) + H2O => D-glyceraldehyde + phosphate  (cytosol)

327. ITP:D-fructose 6-phosphotransferase (2.7.1.1) (UF01271_C)
   D-fructose + ITP(4-) => beta-D-fructofuranose 6-phosphate(2-) + H+ + IDP(3-)  (cytosol)
   Genes: XP_007698049.1

328. adenosine-3'.5'-bisphosphate 3'-phosphohydrolase (3.1.3.7) (UF01665_C)
   H2O + adenosine 3',5'-bismonophosphate(4-) => AMP(2-) + phosphate  (cytosol)
   Genes: XP_007702018.1 or XP_007695443.1

329. (3.1.3.84) (UF01673_C)
   ADP ribose 1''-phosphate + H2O => ADP-D-ribose(2-) + phosphate  (cytosol)
   Genes: XP_007694897.1

330. (3.6.1.13|3.6.1.21|3.6.1.53|3.6.1.-) (UF01825_C)
   ADP-D-ribose(2-) + H2O => AMP(2-) + aldehydo-D-ribose 5-phosphate(2-) + 2 H+  (cytosol)
   Genes: XP_007701818.1 or XP_007700483.1

331. pseudouridine-5'-phosphate phosphohydrolase (3.1.3.96) (UF01676_C)
   pseudouridine 5'-phosphate(2-) + H2O => pseudouridine + phosphate  (cytosol)
   Genes: XP_007701983.1 or XP_007702606.1

332. (3.13.1) (UF01712_C), EC 3.13.1.-
   3-sulfinopyruvate + H2O => H+ + pyruvate + sulfite  (cytosol)

333. ADP-sugar diphosphatase (3.6.1.21) (UF01832_C)
   GDP-alpha-D-mannose(2-) + H2O => GMP(2-) + 2 H+ + alpha-D-mannose 1-phosphate(2-)  (cytosol)
   Genes: XP_007700446.1

334. (3.1.3.-) (UF01608_C)
   H2O + alpha-D-mannose 1-phosphate(2-) => D-mannose + phosphate  (cytosol)

335. ITP:D-mannose 6-phosphotransferase (2.7.1.1) (UF01269_C)
   ITP(4-) + D-mannose => H+ + IDP(3-) + alpha-D-mannose 6-phosphate(2-)  (cytosol)
   Genes: XP_007698049.1

336. (3.6.1.5|3.6.5.1|3.6.5.2|3.6.5.3|3.6.5.4|3.6.5.5|3.6.5.6) (UF01848_C)
   GTP(4-) + H2O => GDP(3-) + H+ + phosphate  (cytosol)
   Genes: XP_007700984.1

337. (3.6.1.52) (UF01849_C)
   H2O + 1,5-bis(diphospho)-1D-myo-inositol 2,3,4,6-tetrakisphosphate(13-) => 2 H+ + phosphate + 1-diphospho-1D-myo-inositol 2,3,4,5,6-pentakisphosphate(13-)  (cytosol)
   Genes: XP_007694442.1

338. Apyrase(3.6.1.5) (UF01856_C)
   GTP(4-) + 2 H2O => GMP(2-) + 2 H+ + 2 phosphate  (cytosol)
   Genes: XP_007695051.1

339. (2R,3S)-3-isopropylmalate hydro-lyase (2-isopropylmaleate-forming) (4.2.1.33) (UF02096_C)
   2-isopropylmaleate(2-) + H2O <=> 3-carboxy-2-hydroxy-4-methylpentanoate  (cytosol)
   Genes: XP_007699096.1

340. (5.4.99.28) (UF02234_C)
   2,5-diamino-6-(1-D-ribitylamino)pyrimidin-4(3H)-one 5'-phosphate(2-) + H2O + H+ => 5-amino-6-(5-phosphoribitylamino)uracil(2-) + ammonium  (cytosol)
   Genes: XP_007699673.1

341. (3.1.3.-) (UF01610_C)
   5-amino-6-(5-phosphoribitylamino)uracil(2-) + H2O => 5-amino-6-(D-ribitylamino)uracil + phosphate  (cytosol)

342. acyl-CoA hydrolase (3.1.2.2|3.1.2.20) (UF02330_C)
   H2O + (9Z,12Z,15Z)-alpha-linolenoyl-CoA => coenzyme A(4-) + 3 H+ + (9Z,12Z,15Z)-alpha-linolenate  (cytosol)
   Genes: XP_007703306.1

343. artificial (UF02413_C)
   1.1252 Ala-tRNA(Ala) + 0.3941 Arg-tRNA(Arg) + 0.2494 Asn-tRNA(Asn) + 0.7296 Asp-tRNA(Asp) + 0.0162 Cys-tRNA(Cys) + 0.2585 Gln-tRNA(Gln) + 0.7402 Glu-tRNA(Glu) + 0.7122 Gly-tRNA(Gly) + 18.0785 GTP(4-) + 19.0785 H2O + 0.1626 His-tRNA(His) + 0.4726 Ile-tRNA(Ile) + 0.7269 Leu-tRNA(Leu) + 0.7019 Lys-tRNA(Lys) + 0.1243 Met-tRNA(Met) + 0.3284 Phe-tRNA(Phe) + 0.4039 Pro-tRNA(Pro) + 0.4547 Ser-tRNA(Ser) + 0.4694 Thr-tRNA(Thr) + 0.0697 Trp-tRNA(Trp) + 0.2502 Tyr-tRNA(Tyr) + 0.649 Val-tRNA(Val) => 18.0785 GDP(3-) + 26.7439 H+ + 18.0785 phosphate + protein + 1.1252 TRNA(Ala) + 0.3941 TRNA(Arg) + 0.2494 TRNA(Asn) + 0.7296 TRNA(Asp) + 0.0162 TRNA(Cys) + 0.2585 TRNA(Gln) + 0.7402 tRNA(Glu) + 0.7122 TRNA(Gly) + 0.1626 TRNA(His) + 0.4726 TRNA(Ile) + 0.7269 TRNA(Leu) + 0.7019 TRNA(Lys) + 0.1243 TRNA(Met) + 0.3284 TRNA(Phe) + 0.4039 TRNA(Pro) + 0.4547 TRNA(Ser) + 0.4694 TRNA(Thr) + 0.0697 TRNA(Trp) + 0.2502 TRNA(Tyr) + 0.649 TRNA(Val)  (cytosol)

344. artificial (UF02418_R)
   2.52112 ergosterol => ergosterol 1 g  (endoplasmic reticulum)

345. artificial (UF02415_R)
   0.96 ergosterol 1 g + 0.04 zymosterol => sterol  (endoplasmic reticulum)

346. artificial (UF02419_R)
   2.59985 zymosterol => zymosterol  (endoplasmic reticulum)

347. artificial (UF02416_R)
   0.96 cholesterol 1g + 0.04 zymosterol => sterol  (endoplasmic reticulum)

348. artificial (UF02420_C)
   2.9211 alpha,alpha-trehalose => Trehalose 1 g  (cytosol)

349. Phosphatidate 1 g (monounsaturated) transport (UF02456_C)
   2 H+ + phosphatidate => 0.6582 phosphatidate 1 g (monounsaturated)  (cytosol)

350. Phosphocholine 1 g (monounsaturated) transport (UF02459_TCM)
   1,2-diacyl-sn-glycero-3-phosphocholine => 0.7454 Phosphocholine 1 g (monounsaturated)  (cytosol)

351. phosphatidylethanolamine zwitterion transport (UF02460_TCM)
   phosphatidylethanolamine zwitterion => 0.7033 phosphatidylethanolamine 1 g (monounsaturated)  (cytosol)

352. 3-sn-phosphatidyl-L-serine(1-) transport (UF02468_TCM)
   H+ + 3-sn-phosphatidyl-L-serine(1-) => 0.7463 phosphoserine 1 g (monounsaturated)  (cytosol)

353. spontaneous (UF02908_C)
   3-carboxy-4-methyl-2-oxopentanoate + H+ => 4-methyl-2-oxopentanoate + CO2  (cytosol)

354. spontaneous 1 1 1 1 1 0 0 0 0 0 0 0 0 0 0 0 0 0 0 0 0 0 0 0 0 (UF02910_C)
   2-aminomuconate semialdehyde + H+ => picolinic acid + H2O  (cytosol)

355. Methanol:oxygen oxidereductase (1.1.3.13) (UF00286_c)
   methanol + dioxygen => formaldehyde + hydrogen peroxide  (cytosol)
   Genes: XP_007697794.1

356. long-chain alcohol oxidase (1.1.3.20) (UF00292_x)
   dodecan-1-ol + dioxygen => dodecanal + hydrogen peroxide  (peroxisome)
   Genes: XP_007697741.1

357. alcohol dehydrogenase (1.1.1.-) (UF00010_x)
   dodecan-1-ol + NAD(1-) <=> dodecanal + H+ + NADH(2-)  (peroxisome)

358. alcohol dehydrogenase (1.1.1.-)_0_0_0_1_0_0_0_0_1_0_0_0_0_1_0_0_0_0_1_0_0_0_0_1_0 (UF00005_x)
   4-hydroxybenzaldehyde + NADH(2-) + H+ => 4-hydroxybenzyl alcohol + NAD(1-)  (peroxisome)

359. (1.2.3.-) 0 0 0 1 0 0 0 0 1 0 0 0 0 1 0 0 0 0 1 0 0 0 0 1 0 (UF00543_x)
   4-hydroxybenzyl alcohol + dioxygen => 4-hydroxybenzaldehyde + hydrogen peroxide  (peroxisome)

360. hydrogen-peroxide:hydrogen-peroxide oxidoreductase (1.11.1.6|1.11.1.21) (UF00314_r)
   2 hydrogen peroxide => 2 H2O + dioxygen  (endoplasmic reticulum)
   Genes: XP_007704513.1 or XP_007697448.1

361. C3-sterol dehydrogenase (1.1.1.170) (UF00064_R)
   4alpha-formyl-4beta-methyl-5alpha-cholesta-8,24-dien-3beta-ol + NADPH(4-) + dioxygen => 4beta-methylzymosterol-4alpha-carboxylate + H2O + NADP(3-)  (endoplasmic reticulum)
   Genes: XP_007701604.1 or XP_007701496.1 or XP_007702510.1

362. sterol-4alpha-carboxylate 3-dehydrogenase (decarboxylating) (1.1.1.170) (UF00066_R)
   NADP(3-) + 4alpha-carboxy-5alpha-cholesta-8,24-dien-3beta-ol => CO2 + NADPH(4-) + zymosterone + H+  (endoplasmic reticulum)
   Genes: XP_007701604.1 or XP_007701496.1 or XP_007702510.1

363. (1.14.13.70) 1 1 1 1 1 0 0 0 0 0 0 0 0 0 0 0 0 0 0 0 0 0 0 0 0 (UF00403_R)
   2 H+ + lanosterol + 3 NADPH(4-) + 3 dioxygen => 4,4-dimethyl-5alpha-cholesta-8,14,24-trien-3beta-ol + formate + 4 H2O + 3 NADP(3-)  (endoplasmic reticulum)

364. 4alpha-methylsterol monooxygenase (1.14.18.9|1.14.13.72) (UF00432_R)
   4alpha-formyl-5alpha-cholesta-8,24-dien-3beta-ol + NADPH(4-) + dioxygen + H+ => H2O + NADP(3-) + 4alpha-carboxy-5alpha-cholesta-8,24-dien-3beta-ol  (endoplasmic reticulum)
   Genes: XP_007703391.1

365. (1.3.1.93) (UF00609_R)
   (2E)-icosenoyl-CoA + H+ + NADPH(4-) => icosanoyl-CoA(4-) + NADP(3-)  (endoplasmic reticulum)
   Genes: XP_007694443.1

366. very-long-chain acyl-CoA:malonyl-CoA C-acyltransferase (decarboxylating) (2.3.1.199) (UF00966_R)
   icosanoyl-CoA(4-) + malonyl-CoA(5-) + H+ => 3-oxo-docosanoyl-CoA(4-) + CO2 + coenzyme A(4-)  (endoplasmic reticulum)
   Genes: XP_007697000.1

367. (1.3.1.93) (UF00610_R)
   (2E)-docosenoyl-CoA + H+ + NADPH(4-) => behenoyl-CoA(4-) + NADP(3-)  (endoplasmic reticulum)
   Genes: XP_007694443.1

368. very-long-chain acyl-CoA:malonyl-CoA C-acyltransferase (decarboxylating) (2.3.1.199) (UF00968_R)
   behenoyl-CoA(4-) + malonyl-CoA(5-) + H+ => 3-oxo-tetracosanoyl-CoA + CO2 + coenzyme A(4-)  (endoplasmic reticulum)
   Genes: XP_007697000.1

369. (1.3.1.93) (UF00611_R)
   H+ + (2E)-hexacosenoyl-CoA + NADPH(4-) => hexacosanoyl-CoA + NADP(3-)  (endoplasmic reticulum)
   Genes: XP_007694443.1

370. (1.3.1.93) (UF00612_R)
   H+ + NADPH(4-) + (2E)-tetracosenoyl-CoA => NADP(3-) + tetracosanoyl-CoA  (endoplasmic reticulum)
   Genes: XP_007694443.1

371. very-long-chain acyl-CoA:malonyl-CoA C-acyltransferase (decarboxylating) (2.3.1.199) (UF00967_R)
   malonyl-CoA(5-) + tetracosanoyl-CoA + H+ => 3-oxo-hexacosanoyl-CoA(4-) + CO2 + coenzyme A(4-)  (endoplasmic reticulum)
   Genes: XP_007697000.1

372. NADPH:oxygen oxidoreductase (1.6.3.1) (UF00795_r)
   H+ + NADPH(4-) + dioxygen => hydrogen peroxide + NADP(3-)  (endoplasmic reticulum)
   Genes: XP_007697087.1

373. alcohol dehydrogenase (1.1.1.-)_0_0_0_0_0_0_0_0_0_0_0_0_0_0_0_1_1_1_1_1_0_0_0_0_0 (UF00006_r)
   veratraldehyde + NADPH(4-) + H+ => veratryl alcohol + NADP(3-)  (endoplasmic reticulum)

374. (1.2.3.-) 0 0 0 0 0 0 0 0 0 0 0 0 0 0 0 1 1 1 1 1 0 0 0 0 0 (UF00544_r)
   veratryl alcohol + dioxygen => veratraldehyde + hydrogen peroxide  (endoplasmic reticulum)

375. methanol:hydrogen-peroxide oxidoreductase (1.11.1.6|1.11.1.7|1.11.1.21) (UF00315_x)
   methanol + hydrogen peroxide => formaldehyde + 2 H2O  (peroxisome)
   Genes: XP_007704513.1 or XP_007697448.1

376. ergosterol:NADP+ Delta24(24(1))-oxidoreductase (1.3.1.71) (UF00603_c)
   ergosta-5,7,22,24(28)-tetraen-3beta-ol + H+ + NADPH(4-) => ergosterol + NADP(3-)  (cytosol)
   Genes: XP_007698795.1

377. NADPH:ferricytochrome oxidoreductase (1.6.2.4) (UF00794_c)
   ferricytochrome c + 2 NADPH(4-) => ferrocytochrome c + H+ + 2 NADP(3-)  (cytosol)
   Genes: XP_007694815.1 or XP_007702044.1

378. squalene synthase (2.5.1.21) (UF01156_c)
   2 2-trans,6-trans-farnesyl diphosphate(3-) + H+ + NADPH(4-) => NADP(3-) + 2 diphosphate(3-) + squalene  (cytosol)
   Genes: XP_007698345.1

379. squalene.NADPH-hemoprotein:oxygen oxidoreductase (2.3-epoxidizing) (1.14.14.17) (UF00418_c)
   squalene + H+ + NADPH(4-) + dioxygen => (S)-2,3-epoxysqualene + H2O + NADP(3-)  (cytosol)
   Genes: XP_007700482.1

380. (S)-2.3-Epoxysqualene mutase (cyclizing. lanosterol-forming) (5.4.99.7) (UF02236_c)
   (S)-2,3-epoxysqualene => lanosterol  (cytosol)
   Genes: XP_007697888.1 or XP_007696984.1

381. (2E.6E)-farnesyl-diphosphate:isopentenyl-diphosphate farnesyltranstransferase (adding 3 isopentenyl units) (2.5.1.83) (UF01176_m)
   2-trans,6-trans-farnesyl diphosphate(3-) + 3 isopentenyl diphosphate => all-trans-hexaprenyl diphosphate + 3 diphosphate(3-)  (mitochondrion)
   Genes: XP_007697862.1

382. ATP:uridine 5'-phosphotransferase (2.7.1.48) (UF01360_r)
   ATP(4-) + uridine => ADP(3-) + H+ + UMP(2-)  (endoplasmic reticulum)
   Genes: XP_007694713.1

383. ATP:dUDP phosphotransferase (2.7.4.6) (UF01454_r)
   ATP(4-) + dUDP(3-) <=> ADP(3-) + dUTP(4-)  (endoplasmic reticulum)
   Genes: XP_007696433.1

384. dUTP:uridine 5'-phosphotransferase (2.7.1.48) (UF01365_r)
   dUTP(4-) + uridine <=> dUDP(3-) + H+ + UMP(2-)  (endoplasmic reticulum)
   Genes: XP_007694713.1

385. cholesterol ester acylhydrolase (3.1.1.13) (UF01519_c)
   cholesterol ester + H2O => fatty acid + cholesterol  (cytosol)
   Genes: XP_007698844.1

386. 10-Formyltetrahydrofolate amidohydrolase (3.5.1.10) (UF01755_m)
   10-formyltetrahydrofolate(2-) + H2O => formate + H+ + (6S)-5,6,7,8-tetrahydrofolate  (mitochondrion)
   Genes: XP_007703614.1

387. isocitrate glyoxylate-lyase (succinate-forming) (4.1.3.1) (UF01947_m)
   isocitric acid => glyoxylate + succinate(2-)  (mitochondrion)
   Genes: XP_007694635.1

388. (S)-3-hydroxy-3-methylglutaryl-CoA acetoacetate-lyase (acetyl-CoA-forming) (4.1.3.4) (UF01955_c)
   (S)-3-hydroxy-3-methylglutaryl-CoA => acetoacetate + acetyl-CoA(4-)  (cytosol)
   Genes: XP_007703546.1 or XP_007694667.1

389. L-serine ammonia-lyase (4.3.1.17|4.3.1.19) (UF02130_c)
   L-serine zwitterion => ammonium + pyruvate  (cytosol)
   Genes: XP_007702447.1

390. L-threonine ammonia-lyase (4.3.1.17|4.3.1.19) (UF02131_c)
   L-threonine zwitterion => 2-oxobutanoate + ammonium  (cytosol)
   Genes: XP_007702447.1

391. (5.3.3.5) (UF02177_r)
   fecosterol => 9xi-episterol  (endoplasmic reticulum)
   Genes: XP_007705682.1

392. alkene monooxygenase (AMO) (1.14.14.-) (UF00415_C)
   hexadecane + H+ + NADPH(4-) + dioxygen => H2O + NADP(3-) + hexadecan-1-ol  (cytosol)

393. long-chain alcohol oxidase (1.1.3.20) (UF00296_C)
   hexadecan-1-ol + dioxygen => hydrogen peroxide + hexadecanal  (cytosol)
   Genes: XP_007697741.1

394. acyl-CoA oxidase (1.3.3.6) (UF00626_X)
   (8E)-pentadecenoyl-CoA + dioxygen => (2E,8E)-pentadecadienoyl-CoA + hydrogen peroxide + 2 H+  (peroxisome)
   Genes: XP_007700206.1 or XP_007701977.1 or XP_007704120.1

395. acyl-CoA oxidase (1.3.3.6) (UF00629_X)
   (7Z)-dodecenoyl-CoA + dioxygen + 2 H+ => (2E,7Z)-dodecadienoyl-CoA + hydrogen peroxide  (peroxisome)
   Genes: XP_007700206.1 or XP_007701977.1 or XP_007704120.1

396. acyl-CoA oxidase (1.3.3.6) (UF00630_X)
   (5Z)-decenoyl-CoA + dioxygen => (2E,5Z)-decadienoyl-CoA + hydrogen peroxide + 2 H+  (peroxisome)
   Genes: XP_007700206.1 or XP_007701977.1 or XP_007704120.1

397. acyl-CoA oxidase (1.3.3.6) (UF00634_X)
   (4E)-undecenoyl-CoA + dioxygen => (2E,4E)-undecadienoyl-CoA + hydrogen peroxide  (peroxisome)
   Genes: XP_007700206.1 or XP_007701977.1 or XP_007704120.1

398. acyl-CoA oxidase (1.3.3.6) (UF00637_X)
   (6E)-tridecenoyl-CoA + dioxygen => (2E,6E)-tridecadienoyl-CoA + hydrogen peroxide + 2 H+  (peroxisome)
   Genes: XP_007700206.1 or XP_007701977.1 or XP_007704120.1

399. acyl-CoA oxidase (1.3.3.6) (UF00649_X)
   pentanoyl-CoA(4-) + dioxygen => (2E)-pentenoyl-CoA + hydrogen peroxide  (peroxisome)
   Genes: XP_007700206.1 or XP_007701977.1 or XP_007704120.1

400. acyl-CoA oxidase (1.3.3.6) (UF00652_X)
   undecanoyl-CoA + dioxygen + 2 H+ => (2E)-undecenoyl-CoA + hydrogen peroxide  (peroxisome)
   Genes: XP_007700206.1 or XP_007701977.1 or XP_007704120.1

401. acyl-CoA oxidase (1.3.3.6) (UF00654_X)
   pentadecanoyl-CoA + dioxygen => (2E)-pentadecenoyl-CoA + hydrogen peroxide  (peroxisome)
   Genes: XP_007700206.1 or XP_007701977.1 or XP_007704120.1

402. methylamine:oxygen oxidoreductase (deaminating) (copper-containing) (1.4.3.21) (UF00747_C)
   methylammonium + H2O + dioxygen => formaldehyde + hydrogen peroxide + ammonium  (cytosol)
   Genes: XP_007697165.1

403. D-alanine:oxygen oxidoreductase (deaminating) (1.4.3.3|1.4.3.19) (UF00750_X)
   D-alanine zwitterion + H2O + dioxygen => ammonium + hydrogen peroxide + pyruvate  (peroxisome)
   Genes: XP_007695156.1 or XP_007704728.1

404. N.N-Dimethylglycine:oxygen oxidoreductase (demethylating) (1.5.3.10) (UF00783_C)
   N,N-dimethylglycine zwitterion + H2O + dioxygen => formaldehyde + hydrogen peroxide + sarcosine zwitterion  (cytosol)
   Genes: XP_007699603.1

405. dATP:D-glucosamine 6-phosphotransferase (2.7.1.1) (UF01267_C)
   D-glucosamine(1+) + dATP(4-) => dADP(3-) + alpha-D-glucosamine 6-phosphate + H+  (cytosol)
   Genes: XP_007698049.1

406. ITP:D-glucosamine 6-phosphotransferase (2.7.1.1) (UF01268_C)
   D-glucosamine(1+) + ITP(4-) => alpha-D-glucosamine 6-phosphate + H+ + IDP(3-)  (cytosol)
   Genes: XP_007698049.1

407. glycosidase (3.2.1.-) (UF01713_C)
   salicin + H2O <=> salicyl alcohol + alpha-D-glucose  (cytosol)

408. dATP:D-glucose 6-phosphotransferase (2.7.1.1) (UF01265_C)
   dATP(4-) + alpha-D-glucose => dADP(3-) + alpha-D-glucose 6-phosphate(2-) + H+  (cytosol)
   Genes: XP_007698049.1

409. Alpha-glucosidase (UF01718_C), EC 3.2.1.20
   maltotriose + H2O => maltose + alpha-D-glucose  (cytosol)
   Genes: XP_007704585.1

410. (3.2.1.21) (UF01720_C)
   H2O + maltose => 2 alpha-D-glucose  (cytosol)
   Genes: XP_007697019.1

411. sucrose glucohydrolase (3.2.1.20|3.2.1.26|3.2.1.48|3.2.1.10) (UF01719_C)
   sucrose + H2O => D-fructose + alpha-D-glucose  (cytosol)
   Genes: XP_007702214.1 or XP_007694928.1 or XP_007702442.1

412. sucrose glucohydrolase (3.2.1.20|3.2.1.26|3.2.1.48|3.2.1.10) (UF01719_O)
   sucrose + H2O => D-fructose + alpha-D-glucose  (extracellular)
   Genes: XP_007702214.1 or XP_007694928.1 or XP_007702442.1

413. cellobiose glucosidase (3.2.1.21) (UF01721_C)
   cellobiose + H2O => 2 alpha-D-glucose  (cytosol)
   Genes: XP_007697019.1

414. xylanase (3.2.1.8) (UF01735_O)
   xylan + H2O => D-xylose  (extracellular)
   Genes: XP_007704475.1

415. N-Acylsphingosine amidohydrolase (3.5.1.23) (UF01761_C)
   ceramide C (C26) + H2O => cerotate + sphingosine(1+) + 2 H+  (cytosol)
   Genes: XP_007695289.1

416. Acetamide amidohydrolase (3.5.1.4) (UF01768_C)
   acetamide + H2O => acetate + ammonium  (cytosol)
   Genes: XP_007700650.1

417. artificial (UF02417_R)
   2.52112 cholesterol => cholesterol 1g  (endoplasmic reticulum)

418. proton leakage (UF02452_M)
   H+ (hi_m) => H+ (h_m)  (mitochondrion)

419. (2.5.1.-) 0 1 1 0 1 0 1 1 0 1 0 1 1 0 1 0 1 1 0 (UF01141_M)
   2-trans,6-trans-farnesyl diphosphate(3-) + H2O + ferroheme b + 2 H+ => heme O + diphosphate(3-)  (mitochondrion)

420. succinyl-CoA transferase (2.8.3.-)_0_0_0_1_0_0_0_0_1_0_0_0_0_1_0_0_0_0_1_0_0_0_0_1_0 (UF01498_M)
   propionate + succinyl-CoA => propionyl-CoA(4-) + succinate(2-)  (mitochondrion)

421. nucleoside-phosphate kinase (2.7.4.4)_0_0_0_0_0_0_0_0_0_0_1_1_1_1_1_0_0_0_0_0_0_0_0_0_0 (UF01429_C)
   dATP(4-) + dTMP(2-) => dADP(3-) + dTDP(3-)  (cytosol)

422. ferrocytochrome-c:hydrogen-peroxide oxidoreductase (1.11.1.5) (UF00311_M)
   2 ferrocytochrome c + hydrogen peroxide => 2 ferricytochrome c + 2 H2O  (mitochondrion)
   Genes: XP_007704252.1

423. Complex III (7.1.1.8) (UF02392_M), EC 1.10.2.2
   2 ferricytochrome c + 4 H+ + ubiquinol-6 => 2 ferrocytochrome c + 4 H+ + ubiquinone-6  (mitochondrion)
   Genes: XP_007694898.1

424. Complex IV - Ferrocytochrome-c:oxygen oxidoreductase (1.7.2.1|1.9.3.1) (UF00806_M), EC 7.1.1.9
   4 ferrocytochrome c + 4 H+ + dioxygen => 4 ferricytochrome c + 2 H2O + 4 H+  (mitochondrion)

425. alcohol dehydrogenase (1.1.1.-) (UF00006_x)
   veratraldehyde + NADPH(4-) + H+ => veratryl alcohol + NADP(3-)  (peroxisome)

426. (1.2.3.-) (UF00544_x)
   veratryl alcohol + dioxygen => veratraldehyde + hydrogen peroxide  (peroxisome)

427. (S)-Malate:NADP+ oxidoreductase(oxaloacetate-decarboxylating) (1.1.1.40) (UF00246_x)
   (S)-malate + NADP(3-) => CO2 + NADPH(4-) + pyruvate  (peroxisome)
   Genes: XP_007694782.1

428. ethanolamine N-methyltransferase (2.1.1.-) (UF00816_C)
   N-methylethanolamine + S-adenosyl-L-methionine zwitterion <=> N,N-dimethylethanolamine + S-adenosyl-L-homocysteine zwitterion + 2 H+  (cytosol)

429. (2.1.1.-) (UF00819_C)
   3,4-dimethoxy cinnamic acid + S-adenosyl-L-homocysteine zwitterion + H+ => ferulate(1-) + S-adenosyl-L-methionine zwitterion  (cytosol)

430. ferulate carboxy-lyase (4.1.1.102) (UF01877_C)
   ferulate(1-) + H+ => 4-vinylguaiacol + CO2  (cytosol)
   Genes: XP_007699913.1